Pantothenate/CoA biosynthesis in Lutibacter profundi LP1

Genome GCF_001543325.1 (Bacteroidota); 8 of 13 orthologous groups present.

- PanB, Ketopantoate hydroxymethyltransferase (COG0413; EC 2.1.2.11): Lupro_RS07750 (WP_068208281.1, 272 aa)
  (6R)-5,10-methylene-5,6,7,8-tetrahydrofolate + 3-methyl-2-oxobutanoate + H2O = 2-dehydropantoate + (6S)-5,6,7,8-tetrahydrofolate
- PanE, Ketopantoate reductase (COG1893; EC 1.1.1.169): Lupro_RS07605 (WP_068208194.1, 313 aa)
  (R)-pantoate + NADP(+) = 2-dehydropantoate + NADPH + H(+)
- PanD, Aspartate 1-decarboxylase (COG0853; EC 4.1.1.11): Lupro_RS08135 (WP_068208497.1, 116 aa)
  L-aspartate + H(+) = beta-alanine + CO2
- GadA, Aspartate 1-decarboxylase (COG0076; EC 4.1.1.11): Lupro_RS07430 (WP_068208102.1, 408 aa), Lupro_RS07950 (WP_068208402.1, 482 aa)
  L-aspartate + H(+) = beta-alanine + CO2
- PanC, Pantothenate synthetase (pantoate--beta-alanine ligase, AMP-forming) (COG0414; EC 6.3.2.1): Lupro_RS08130 (WP_068208494.1, 279 aa)
  (R)-pantoate + beta-alanine + ATP = (R)-pantothenate + AMP + diphosphate + H(+)
- CoaBC, Phosphopantothenoylcysteine synthetase (COG0452; EC 4.1.1.36;EC 6.3.2.5): Lupro_RS00190 (WP_068205496.1, 404 aa)
  N-[(R)-4-phosphopantothenoyl]-L-cysteine + H(+) = (R)-4'-phosphopantetheine + CO2; (R)-4'-phosphopantothenate + L-cysteine + CTP = N-[(R)-4-phosphopantothenoyl]-L-cysteine + CMP + diphosphate + H(+)
- CoaD, Phosphopantetheine adenylyltransferase (COG0669; EC 2.7.7.3): Lupro_RS04605 (WP_068206704.1, 151 aa)
  (R)-4'-phosphopantetheine + ATP + H(+) = 3'-dephospho-CoA + diphosphate
- CoaE, Dephospho-CoA kinase (COG0237; EC 2.7.1.24): Lupro_RS03540 (WP_068206321.1, 196 aa)
  3'-dephospho-CoA + ATP = ADP + CoA + H(+)
Not found in this genome: aPPS (COG1701), CoaA (COG1072), PanK (COG5146), PoK (COG1829), CAB4 (COG1019)
